Pathway: Steroid degradation - Streptomyces qaidamensis
KEGG pathway stsi00984
Organism: Streptomyces qaidamensis (Prokaryotes > Bacteria > Actinomycetota > Streptomyces)
Derived from the reference map by orthology, which does not show that the pathway is active here.
Class: Metabolism > Xenobiotics biodegradation and metabolism

## Reactions
- Cholesterol => Cholest-4-en-3-one. Cholesterol + Oxygen <=> Cholest-4-en-3-one + Hydrogen peroxide (R01459, EC 1.1.3.6). Catalysed by cholesterol oxidase: A4E84_11005, A4E84_24680.
- Cholest-4-en-3-one => Delta4-Dafachronic acid. Cholest-4-en-3-one + 6 Reduced ferredoxin + 6 H+ + 3 Oxygen <=> Delta4-Dafachronic acid + 6 Oxidized ferredoxin + 4 H2O (R11357, EC 1.14.15.29). Catalysed by cholest-4-en-3-one 26-monooxygenase: A4E84_12135.
- Androstenedione => Androsta-1,4-diene-3,17-dione. Androstenedione + Acceptor <=> Androsta-1,4-diene-3,17-dione + Reduced acceptor (R09884, EC 1.3.99.4). Catalysed by 3-oxosteroid 1-dehydrogenase: A4E84_23440.
- 3-Hydroxy-9,10-secoandrosta-1,3,5(10)-triene-9,17-dione => 3,4-Dihydroxy-9,10-secoandrosta-1,3,5(10)-triene-9,17-dione. 3-Hydroxy-9,10-secoandrosta-1,3,5(10)-triene-9,17-dione + Reduced FMN + Oxygen <=> 3,4-Dihydroxy-9,10-secoandrosta-1,3,5(10)-triene-9,17-dione + FMN + H2O (R09819, EC 1.14.14.12). Catalysed by 3-hydroxy-9,10-secoandrosta-1,3,5(10)-triene-9,17-dione monooxygenase: A4E84_30340; 3-hydroxy-9,10-secoandrosta-1,3,5(10)-triene-9,17-dione monooxygenase reductase component: A4E84_17495.
- 3-Hydroxy-5,9,17-trioxo-4,5:9,10-disecoandrosta-1(10),2-dien-4-oate => 3-[(3aS,4S,7aS)-7a-Methyl-1,5-dioxo-octahydro-1H-inden-4-yl]propanoate. 3-Hydroxy-5,9,17-trioxo-4,5:9,10-disecoandrosta-1(10),2-dien-4-oate + H2O <=> 3-[(3aS,4S,7aS)-7a-Methyl-1,5-dioxo-octahydro-1H-inden-4-yl]propanoate + (2Z,4Z)-2-Hydroxyhexa-2,4-dienoate (R09883, EC 3.7.1.17). Catalysed by 4,5:9,10-diseco-3-hydroxy-5,9,17-trioxoandrosta-1(10),2-diene-4-oate hydrolase: A4E84_36410.
- 3-[(3aS,4S,7aS)-7a-Methyl-1,5-dioxo-octahydro-1H-inden-4-yl]propanoate => 3-[(3aS,4S,7aS)-7a-Methyl-1,5-dioxo-octahydro-1H-inden-4-yl]propanoyl-CoA. ATP + 3-[(3aS,4S,7aS)-7a-Methyl-1,5-dioxo-octahydro-1H-inden-4-yl]propanoate + CoA <=> AMP + Diphosphate + 3-[(3aS,4S,7aS)-7a-Methyl-1,5-dioxo-octahydro-1H-inden-4-yl]propanoyl-CoA (R10769, EC 6.2.1.41). Catalysed by HIP---CoA ligase: A4E84_17385.
- 3-[(3aS,4S,7aS)-7a-Methyl-1,5-dioxo-octahydro-1H-inden-4-yl]propanoyl-CoA <=> 3-[(3aS,4S,5R,7aS)-5-Hydroxy-7a-methyl-1-oxooctahydro-1H-inden-4-yl]propanoyl-CoA (R13475, EC 1.1.-.-). Catalysed by hydroxylacyl dehydrogenase: A4E84_00850.
- 3-[(3aS,4S,5R,7aS)-5-Hydroxy-7a-methyl-1-oxooctahydro-1H-inden-4-yl]propanoyl-CoA => (2E)-3-[(3aS,4S,5R,7aS)-5-Hydroxy-7a-methyl-1-oxooctahydro-1H-inden-4-yl]prop-2-enoyl-CoA. 3-[(3aS,4S,5R,7aS)-5-Hydroxy-7a-methyl-1-oxooctahydro-1H-inden-4-yl]propanoyl-CoA + Acceptor <=> (2E)-3-[(3aS,4S,5R,7aS)-5-Hydroxy-7a-methyl-1-oxooctahydro-1H-inden-4-yl]prop-2-enoyl-CoA + Reduced acceptor (R13476, EC 1.3.99.-). Catalysed by 5OH-HIP-CoA dehydrogenase: A4E84_17520.
- (2E)-3-[(3aS,4S,5R,7aS)-5-Hydroxy-7a-methyl-1-oxooctahydro-1H-inden-4-yl]prop-2-enoyl-CoA => 3-[(3aS,4S,5R,7aS)-5-Hydroxy-7a-methyl-1-oxooctahydro-1H-inden-4-yl]-3-hydroxypropanoyl-CoA. (2E)-3-[(3aS,4S,5R,7aS)-5-Hydroxy-7a-methyl-1-oxooctahydro-1H-inden-4-yl]prop-2-enoyl-CoA + H2O <=> 3-[(3aS,4S,5R,7aS)-5-Hydroxy-7a-methyl-1-oxooctahydro-1H-inden-4-yl]-3-hydroxypropanoyl-CoA (R13477, EC 4.2.1.-). Catalysed by enoyl-CoA hydratase: A4E84_08510, A4E84_34180.
- 3-[(3aS,4S,5R,7aS)-5-Hydroxy-7a-methyl-1-oxooctahydro-1H-inden-4-yl]-3-hydroxypropanoyl-CoA <=> 3-[(3aS,4S,5R,7aS)-5-Hydroxy-7a-methyl-1-oxooctahydro-1H-inden-4-yl]-3-oxopropanoyl-CoA (R13478). Catalysed by 3-hydroxyl acyl-CoA dehydrogenase: A4E84_00895.
- 3-[(3aS,4S,5R,7aS)-5-Hydroxy-7a-methyl-1-oxooctahydro-1H-inden-4-yl]-3-oxopropanoyl-CoA => Acetyl-CoA + (3aS,4S,5R,7aS)-5-Hydroxy-7a-methyl-1-oxooctahydro-1H-indene-4-carboxyl-CoA. 3-[(3aS,4S,5R,7aS)-5-Hydroxy-7a-methyl-1-oxooctahydro-1H-inden-4-yl]-3-oxopropanoyl-CoA + CoA <=> (3aS,4S,5R,7aS)-5-Hydroxy-7a-methyl-1-oxooctahydro-1H-indene-4-carboxyl-CoA + Acetyl-CoA (R13479, EC 2.3.1.16). Catalysed by acetyl-CoA acyltransferase: A4E84_00840, A4E84_06445, A4E84_12140, A4E84_30880.
- (3aS,4S,5R,7aS)-5-Hydroxy-7a-methyl-1-oxooctahydro-1H-indene-4-carboxyl-CoA <=> (7aS)-7a-Methyl-1,5-dioxo-2,3,5,6,7,7a-hexahydro-1H-indene-4-carboxyl-CoA (R13480). Catalysed by hydroxylacyl dehydrogenase: A4E84_00850; acyl-CoA dehydrogenase: A4E84_00870.
- (7aS)-7a-Methyl-1,5-dioxo-2,3,5,6,7,7a-hexahydro-1H-indene-4-carboxyl-CoA => (3R)-2-(2-carboxyethyl)-3-methyl-6-oxocyclohex-1-ene-1-carboxyl-CoA. (7aS)-7a-Methyl-1,5-dioxo-2,3,5,6,7,7a-hexahydro-1H-indene-4-carboxyl-CoA + H2O <=> (3R)-2-(2-carboxyethyl)-3-methyl-6-oxocyclohex-1-ene-1-carboxyl-CoA (R13481, EC 4.1.-.-). Catalysed by HIEC-CoA hydrolase: A4E84_00885.
- (3R)-2-(2-carboxyethyl)-3-methyl-6-oxocyclohex-1-ene-1-carboxyl-CoA => 9-Carboxy-6-methyl-3,7-dioxononanoyl-CoA. (3R)-2-(2-carboxyethyl)-3-methyl-6-oxocyclohex-1-ene-1-carboxyl-CoA + H2O <=> 9-Carboxy-6-methyl-3,7-dioxononanoyl-CoA (R13482, EC 4.1.-.-). Catalysed by COCHEA-CoA hydrolase alpha subunit: A4E84_00880; COCHEA-CoA hydrolase beta subunit: A4E84_00875.
- 9-Carboxy-6-methyl-3,7-dioxononanoyl-CoA => Acetyl-CoA + 7-Carboxy-4-methyl-5-oxoheptanoyl-CoA. 9-Carboxy-6-methyl-3,7-dioxononanoyl-CoA + CoA <=> 7-Carboxy-4-methyl-5-oxoheptanoyl-CoA + Acetyl-CoA (R13483, EC 2.3.1.16). Catalysed by acetyl-CoA acyltransferase: A4E84_00840, A4E84_06445, A4E84_12140, A4E84_30880.
- 7-Carboxy-4-methyl-5-oxoheptanoyl-CoA => (2E)-7-Carboxy-4-methyl-5-oxohept-2-enoyl-CoA. 7-Carboxy-4-methyl-5-oxoheptanoyl-CoA + Acceptor <=> (2E)-7-Carboxy-4-methyl-5-oxohept-2-enoyl-CoA + Reduced acceptor (R13484, EC 1.3.99.-). Catalysed by acyl-CoA dehydrogenase: A4E84_00860; acyl-CoA dehydrogenase: A4E84_00865.
- (2E)-7-Carboxy-4-methyl-5-oxohept-2-enoyl-CoA => 7-Carboxy-3-hydroxy-4-methyl-5-oxoheptanoyl-CoA. (2E)-7-Carboxy-4-methyl-5-oxohept-2-enoyl-CoA + H2O <=> 7-Carboxy-3-hydroxy-4-methyl-5-oxoheptanoyl-CoA (R13485, EC 4.2.1.-). Catalysed by enoyl-CoA hydratase: A4E84_00855.
- Delta4-Dafachronic acid => (25S)-3-Oxocholest-4-en-26-oyl-CoA. ATP + Delta4-Dafachronic acid + CoA <=> AMP + Diphosphate + (25S)-3-Oxocholest-4-en-26-oyl-CoA (R10770, EC 6.2.1.42). Catalysed by 3-oxocholest-4-en-26-oate---CoA ligase: A4E84_02705.
- (25S)-3-Oxocholest-4-en-26-oyl-CoA => 3-Oxocholest-4,24-dien-26-oyl-CoA. (25S)-3-Oxocholest-4-en-26-oyl-CoA + Acceptor <=> 3-Oxocholest-4,24-dien-26-oyl-CoA + Reduced acceptor (R13463, EC 1.3.99.-). Catalysed by 3-oxocholest-4-en-26-oyl-CoA dehydrogenase alpha subunit: A4E84_03275; 3-oxocholest-4-en-26-oyl-CoA dehydrogenase beta subunit: A4E84_20650.
- (25R)-3-Oxocholest-4-en-26-oate => (25R)-3-Oxocholest-4-en-26-oyl-CoA. (25R)-3-Oxocholest-4-en-26-oate + ATP + CoA <=> (25R)-3-Oxocholest-4-en-26-oyl-CoA + AMP + Diphosphate (R13461, EC 6.2.1.42). Catalysed by 3-oxocholest-4-en-26-oate---CoA ligase: A4E84_02705.
- (25R)-3-Oxocholest-4-en-26-oyl-CoA <=> (25S)-3-Oxocholest-4-en-26-oyl-CoA (R13462, EC 5.1.99.4). Catalysed by alpha-methylacyl-CoA racemase: A4E84_34595.
- 3,24-Dioxocholest-4-en-26-oyl-CoA => Propanoyl-CoA + 3-Oxochol-4-en-24-oyl-CoA. 3,24-Dioxocholest-4-en-26-oyl-CoA + CoA <=> 3-Oxochol-4-en-24-oyl-CoA + Propanoyl-CoA (R13467, EC 2.3.1.16). Catalysed by acetyl-CoA acyltransferase: A4E84_00840, A4E84_06445, A4E84_12140, A4E84_30880.
- 3-Oxochol-4,22-dien-24-oyl-CoA => (22S)-Hydroxy-3-oxochol-4-en-24-oyl-CoA. 3-Oxochol-4,22-dien-24-oyl-CoA + H2O <=> (22S)-Hydroxy-3-oxochol-4-en-24-oyl-CoA (R13469). Catalysed by 3-oxochol-4,22-dien-24-oyl-CoA hydratase (S-form): A4E84_11960.
- (22S)-Hydroxy-3-oxochol-4-en-24-oyl-CoA => 3,22-Dioxochol-4-en-24-oyl-CoA. (22S)-Hydroxy-3-oxochol-4-en-24-oyl-CoA + NAD+ <=> 3,22-Dioxochol-4-en-24-oyl-CoA + NADH + H+ (R13470, EC 1.1.1.-). Catalysed by (22S)-hydroxy-3-oxochol-4-en-24-oyl-CoA dehydrogenase: fabG (A4E84_11950).
- 3,22-Dioxochol-4-en-24-oyl-CoA => Acetyl-CoA + 3-Oxopregnene-20-carboxyl-CoA. 3,22-Dioxochol-4-en-24-oyl-CoA + CoA <=> 3-Oxopregnene-20-carboxyl-CoA + Acetyl-CoA (R13471, EC 2.3.1.16). Catalysed by acetyl-CoA acyltransferase: A4E84_00840, A4E84_06445, A4E84_12140, A4E84_30880.
- 3-Oxo-4,17-pregnadiene-20-carboxyl-CoA => 17-Hydroxy-3-oxo-4-pregnene-20-carboxyl-CoA. 3-Oxo-4,17-pregnadiene-20-carboxyl-CoA + H2O <=> 17-Hydroxy-3-oxo-4-pregnene-20-carboxyl-CoA (R13473, EC 4.2.1.-). Catalysed by 3-oxo-4,17-pregnadiene-20-carboxyl-CoA hydratase alpha subunit: A4E84_19555; 3-oxo-4,17-pregnadiene-20-carboxyl-CoA hydratase beta subunit: A4E84_19550.
- 17-Hydroxy-3-oxo-4-pregnene-20-carboxyl-CoA => Propanoyl-CoA + Androstenedione. 17-Hydroxy-3-oxo-4-pregnene-20-carboxyl-CoA <=> Androstenedione + Propanoyl-CoA (R13474, EC 4.1.3.-). Catalysed by 17-hydroxy-3-oxo-4-pregnene-20-carboxyl-CoA lyase: A4E84_19545.
